FAD biosynthesis in Thermochromatium tepidum ATCC 43061

Class: Cofactor biosynthesis. Proteins placed by automatic annotation (unreviewed entries).

Sub-pathway: FAD from FMN
Step 1 of 1: FAD synthase (EC 2.7.7.2); riboflavin kinase (EC 2.7.1.26). Genes: ribF (E6P07_07495, A0A6I6E8F9)
  FMN + ATP + H(+) = FAD + diphosphate [RHEA:17237]
  riboflavin + ATP = FMN + ADP + H(+) [RHEA:14357]
